Gluconeogenesis in Saccharothrix carnea

Class: Carbohydrate biosynthesis. Proteins placed by automatic annotation (unreviewed entries).

Member: phosphoenolpyruvate carboxykinase (GTP) (EC 4.1.1.32). Genes: pckG (B0I31_105203, A0A2P8I9V8)
  oxaloacetate + GTP = phosphoenolpyruvate + GDP + CO2 [RHEA:10388]
Member: fructose-bisphosphatase (EC 3.1.3.11). Genes: B0I31_107347 (A0A2P8I734)
  beta-D-fructose 1,6-bisphosphate + H2O = beta-D-fructose 6-phosphate + phosphate [RHEA:11064]
Member: triose-phosphate isomerase (EC 5.3.1.1). Genes: tpiA (B0I31_12241, A0A2P8HY13), B0I31_113174 (A0A2P8I209)
  D-glyceraldehyde 3-phosphate = dihydroxyacetone phosphate [RHEA:18585]
Member: pyruvate carboxylase (EC 6.4.1.1). Genes: B0I31_101471 (A0A2P8IIG8)
  hydrogencarbonate + pyruvate + ATP = oxaloacetate + ADP + phosphate + H(+) [RHEA:20844]
